Nucleotide interconversion in Olsenella profusa F019501
Subsystem of AGORA2 Olsenella profusa F019501, a genome-scale metabolic model of Olsenella profusa F019501, version 2.01. It holds 44 reactions and 27 genes.
Reactions are grouped by the subsystem they have in other AGORA2 strains.

- 2,3-cyclic UMP(1-) + H2O => 3-UMP(2-) + H+ in the cytoplasm. 2,3-Cyclic UMP 3-nucleotidohydrolase (EC 3.1.4.16), encoded by g.207382.CDS.1204. MetaNetX MNXR34.
- 2,3-Cyclic CMP + H2O => 3-cmp + H+ in the cytoplasm. 2,3-Cyclic CMP 3-nucleotidohydrolase (EC 3.1.4.16), encoded by g.207382.CDS.1204. MetaNetX MNXR35.
- 2,3-Cyclic AMP + H2O => 3-AMP(2-) + H+ in the cytoplasm. 2,3-Cyclic AMP 3-nucleotidohydrolase (EC 3.1.4.16), encoded by g.207382.CDS.1204. MetaNetX MNXR36.
- 2,3-Cyclic GMP + H2O => 3-GMP + H+ in the cytoplasm. 2,3-Cyclic GMP 3-nucleotidohydrolase (EC 3.1.4.16), encoded by g.207382.CDS.1204. MetaNetX MNXR37.
- ATP + Deoxycytidine <=> ADP + dCMP + H+ in the cytoplasm. deoxycytidine kinase (EC 2.7.1.74), no gene assigned.
- ATP + dCMP <=> ADP + dCDP in the cytoplasm. Cytidylate Kinase (dCMP) (EC 2.7.4.13, 2.7.4.14, 2.7.4.25), encoded by g.207382.CDS.147 or g.207382.CDS.391. Rhea 25097; KEGG R01665; MetaNetX MNXR97053.
- AMP + ATP <=> 2 ADP in the cytoplasm. Adenylate Kinase (EC 2.7.4.3), encoded by g.207382.CDS.2277. Rhea 12976; KEGG R00127; MetaNetX MNXR95450.
- Adenosine + ATP => ADP + AMP + H+ in the cytoplasm. Adenosine Kinase (EC 2.7.1.20, 2.7.1.74), encoded by g.207382.CDS.1778. Rhea 20827; KEGG R00185; MetaNetX MNXR95456.
- ADPribose + H2O => AMP + 2 H+ + alpha-D-Ribose 5-phosphate in the cytoplasm. ADPribose Diphosphatase (EC 3.6.1.13), encoded by g.207382.CDS.1582 or g.207382.CDS.2170. MetaNetX MNXR95480.
- L-aspartate + GTP + IMP => N6-(1,2-Dicarboxyethyl)-AMP + GDP + 2 H+ + phosphate in the cytoplasm. Adenylosuccinate Synthase (EC 6.3.4.4), encoded by g.207382.CDS.2027. Rhea 15756; KEGG R01135; MetaNetX MNXR95495.
- H2O + adenosine 3,5-bismonophosphate(4-) => AMP + phosphate in the cytoplasm. 3, 5-Bisphosphate Nucleotidase (EC 3.1.3.7, 3.1.3.97), no gene assigned. Rhea 10043; KEGG R00188; MetaNetX MNXR96321.
- ATP + Cytidine => ADP + CMP + H+ in the cytoplasm. ATPcytidine 5-Phosphotransferase (EC 2.7.1.213, 2.7.1.48), encoded by g.207382.CDS.737. Rhea 24677; KEGG R00513; MetaNetX MNXR97041.
- Cytidine + GTP => CMP + GDP + H+ in the cytoplasm. cytidine kinase (GTP) (EC 2.7.1.213, 2.7.1.48), encoded by g.207382.CDS.737. Rhea 28165; KEGG R00517; MetaNetX MNXR97042.
- Cytidine + ITP(3-) => CMP + H+ + IDP(3-) in the cytoplasm. ITPcytidine 5-phosphotransferase (EC 2.7.4.14), encoded by g.207382.CDS.147 or g.207382.CDS.391. MetaNetX MNXR73711.
- ATP + CMP <=> ADP + CDP in the cytoplasm. Cytidylate Kinase (CMP) (EC 2.7.4.14, 2.7.4.25), encoded by g.207382.CDS.391 or g.207382.CDS.147. Rhea 11603; KEGG R00512; MetaNetX MNXR97047.
- ATP + dGMP <=> ADP + dGDP in the cytoplasm. Deoxyguanylate Kinase (dGMP:ATP) (EC 2.7.4.12, 2.7.4.13, 2.7.4.8), encoded by g.207382.CDS.1467 or g.207382.CDS.1467. Rhea 12700; KEGG R02090; MetaNetX MNXR97320.
- ATP + Deoxyuridine => ADP + dUMP + H+ in the cytoplasm. Deoxyuridine Kinase (ATP:Deoxyuridine) (EC 2.7.1.145, 2.7.1.21), encoded by g.207382.CDS.1350. Rhea 28209; KEGG R02099; MetaNetX MNXR97817.
- dUMP + 5,10-Methylenetetrahydrofolate => 7,8-Dihydrofolate + dTMP in the cytoplasm. Thymidylate Synthase (EC 2.1.1.45), encoded by g.207382.CDS.1394. KEGG R02101; MetaNetX MNXR104889.
- ATP + dTMP => ADP + dTDP in the cytoplasm. DTMP Kinase (EC 2.7.4.12, 2.7.4.13, 2.7.4.9), encoded by g.207382.CDS.597. Rhea 13520; KEGG R02094; MetaNetX MNXR97804.
- ATP + dTDP <=> ADP + dTTP in the cytoplasm. Nucleoside-Diphosphate Kinase (ATP:dTDP) (EC 2.7.4.6), no gene assigned. Rhea 27685; KEGG R02093; MetaNetX MNXR101937.
- ATP + dUMP <=> ADP + dUDP in the cytoplasm. ATP:dUMP Phosphotransferase (EC 3.2.1.18), encoded by g.207382.CDS.29 or g.207382.CDS.1467. MetaNetX MNXR70065.
- Deoxyuridine + phosphate <=> 2-Deoxy-D-ribose 1-phosphate + uracil in the cytoplasm. Deoxyuridine Phosphorylase (EC 2.4.2.1, 2.4.2.2, 2.4.2.3, 2.4.2.4), encoded by g.207382.CDS.2533 or g.207382.CDS.1642 or g.207382.CDS.2539. Rhea 22827; KEGG R02484; MetaNetX MNXR97818.
- H2O + IMP + NAD+ => H+ + NADH + Xanthosine 5-phosphate in the cytoplasm. IMP Dehydrogenase (EC 1.1.1.205), encoded by g.207382.CDS.379. Rhea 11711; KEGG R01130; MetaNetX MNXR100830.
- ATP + L-glutamine + H2O + Xanthosine 5-phosphate => AMP + L-glutamate + GMP + 2 H+ + Diphosphate in the cytoplasm. GMP Synthase (EC 6.3.5.2), encoded by g.207382.CDS.2097. Rhea 11683; KEGG R01231; MetaNetX MNXR100384.
- ATP + GMP <=> ADP + GDP in the cytoplasm. Guanylate Kinase (GMP:ATP) (EC 2.7.4.8), encoded by g.207382.CDS.1467 or g.207382.CDS.1467. Rhea 20783; KEGG R00332; MetaNetX MNXR100144.
- dATP + GMP <=> dADP + GDP in the cytoplasm. guanylate kinase (GMPdATP) (EC 2.7.4.8), encoded by g.207382.CDS.1467. MetaNetX MNXR69139.
- ATP + dAMP(2-) <=> ADP + dADP in the cytoplasm. ATP:AMP Phosphotransferase Ec:2.7.4.11, encoded by g.207382.CDS.2277. MetaNetX MNXR68634.
- ATP + GDP <=> ADP + GTP in the cytoplasm. Nucleoside-Diphosphate Kinase (ATP:GDP) (EC 2.7.4.6), no gene assigned. Rhea 27689; KEGG R00330; MetaNetX MNXR96119.
- ATP + UDP <=> ADP + UTP in the cytoplasm. Nucleoside-Diphosphate Kinase (ATP:UDP) (EC 2.7.4.6), no gene assigned. Rhea 25101; KEGG R00156; MetaNetX MNXR101935.
- ATP + Ammonium + UTP => ADP + CTP + 2 H+ + phosphate in the cytoplasm. CTP Synthase (NH3) (EC 6.3.4.2), encoded by g.207382.CDS.1484 or g.207382.CDS.2180. Rhea 16600; KEGG R00571; MetaNetX MNXR96944.
- CTP + Reduced thioredoxin => dCTP + H2O + Oxidized thioredoxin in the cytoplasm. ribonucleoside-triphosphate reductase (CTP) (EC 1.17.4.2), encoded by g.207382.CDS.1071. KEGG R02022; MetaNetX MNXR104076.
- Cytidine + UTP => CMP + H+ + UDP in the cytoplasm. UTPcytidine 5-phosphotransferase (EC 2.7.1.48), encoded by g.207382.CDS.737. MetaNetX MNXR73672.
- Reduced thioredoxin + UTP => dUTP + H2O + Oxidized thioredoxin in the cytoplasm. ribonucleoside-triphosphate reductase (UTP) (EC 1.17.4.2), encoded by g.207382.CDS.1071. KEGG R02023; MetaNetX MNXR104079.
- Adenosine + phosphate <=> Adenine + alpha-D-Ribose 1-phosphate in the cytoplasm. Purine-Nucleoside Phosphorylase (Adenosine) (EC 2.4.2.1), encoded by g.207382.CDS.1642 or g.207382.CDS.2533. Rhea 27645; KEGG R01561; MetaNetX MNXR103343.
- Adenine + H2O + H+ => Hypoxanthine + Ammonium in the cytoplasm. adenine deaminase (EC 3.5.4.2), encoded by g.207382.CDS.233. Rhea 23691; KEGG R01244; MetaNetX MNXR95443.
- H2O + Hypoxanthine + NAD+ => H+ + NADH + Xanthine in the cytoplasm. hypoxanthine dehydrogenase (EC 1.17.1.4), encoded by g.207382.CDS.410. Rhea 24673; KEGG R01768; MetaNetX MNXR100747.
- phosphate + xanthosine <=> alpha-D-Ribose 1-phosphate + Xanthine in the cytoplasm. Purine-Nucleoside Phosphorylase (Xanthosine) (EC 2.4.2.-, 2.4.2.1), encoded by g.207382.CDS.2533 or g.207382.CDS.1642. Rhea 27641; KEGG R02297; MetaNetX MNXR103349.
- ATP + Reduced thioredoxin => dATP + H2O + Oxidized thioredoxin in the cytoplasm. ribonucleoside-triphosphate reductase (ATP) (EC 1.17.4.2), encoded by g.207382.CDS.1071. KEGG R02014; MetaNetX MNXR104070.
- GTP + Reduced thioredoxin => dGTP + H2O + Oxidized thioredoxin in the cytoplasm. ribonucleoside-triphosphate reductase (GTP) (EC 1.17.4.2), encoded by g.207382.CDS.1071. KEGG R02020; MetaNetX MNXR104073.
- dGTP + H2O => Deoxyguanosine + triphosphate(5-) in the cytoplasm. Nucleoside triphosphate tripolyhydrolase (EC 3.1.5.1), encoded by g.207382.CDS.285 or g.207382.CDS.1966. MetaNetX MNXR69563.
- AMP + triphosphate(5-) <=> ADP + Diphosphate in the cytoplasm. adenylate kinase (Inorganic triphosphate) (EC 2.7.4.3), encoded by g.207382.CDS.2277. MetaNetX MNXR480.
- ATP + Thymidine => ADP + dTMP + H+ in the cytoplasm. Thymidine Kinase (ATP:Thymidine) (EC 2.7.1.145, 2.7.1.21), encoded by g.207382.CDS.1350. KEGG R01567; MetaNetX MNXR104885.
- ATP + UMP <=> ADP + UDP in the cytoplasm. UMP Kinase (EC 2.7.4.14, 2.7.4.22, 2.7.4.4), encoded by g.207382.CDS.29 or g.207382.CDS.2277 or g.207382.CDS.1467. KEGG R00158; MetaNetX MNXR105118.
- Guanosine + H2O + H+ <=> Ammonium + xanthosine in the cytoplasm. Guanosine Aminohydrolase (EC 3.5.4.15), encoded by g.207382.CDS.54. KEGG R02145; MetaNetX MNXR105466.